AMP biosynthesis via salvage pathway in Sideroxydans lithotrophicus ES-1

Class: Purine metabolism. Proteins placed by automatic annotation (unreviewed entries).

Sub-pathway: AMP from ADP
Step 1 of 1: adenylate kinase (EC 2.7.4.3). Genes: adk (Slit_1361, D5CRL2)
  AMP + ATP = 2 ADP [RHEA:12973]

Sub-pathway: AMP from adenine
Step 1 of 1: adenine phosphoribosyltransferase (EC 2.4.2.7). Genes: apt (Slit_1477, D5CRX8)
  AMP + diphosphate = 5-phospho-alpha-D-ribose 1-diphosphate + adenine [RHEA:16609]
